EMBL GEMs Bosea vaviloviae Vaf18: Fatty Acid Degradation
Organism: Bosea vaviloviae Vaf18
3 reactions and 8 genes.
The model file names no subsystems; reactions are grouped by the subsystem or pathway that their identifiers have in BiGG, VMH, KEGG or MetaCyc, so a group may be only a fragment of its pathway.

reaction | equation | compartment | EC | gene rule | PMID
Acyl-CoA dehydrogenase (butanoyl-CoA) | Crotonoyl-CoA + H+ + Nicotinamide adenine dinucleotide - reduced => Butanoyl-CoA + Nicotinamide adenine dinucleotide | cytosol | 1.3.99.2 | WP_069688610.1 or WP_069689975.1 or WP_069690011.1 | -
Acyl-CoA dehydrogenase (hexanoyl-CoA) | H+ + Trans-Hex-2-enoyl-CoA + Nicotinamide adenine dinucleotide - reduced => Hexanoyl-CoA (n-C6:0CoA) + Nicotinamide adenine dinucleotide | cytosol | 1.3.1.44 | WP_069688610.1 or WP_069689975.1 | -
Fatty acid  CoA ligase  tetradecanoate | ATP + Coenzyme A + Tetradecanoate (n-C14:0) => AMP + Diphosphate + Tetradecanoyl-CoA (n-C14:0CoA) | cytosol | - | WP_069690623.1 or WP_069692622.1 or WP_069693145.1 or WP_069694158.1 or WP_083269728.1 | -

Genes: WP_069688610.1, WP_069689975.1, WP_069690011.1, WP_069690623.1, WP_069692622.1, WP_069693145.1, WP_069694158.1, WP_083269728.1